MapMan bin: Protein translocation > nucleus > nucleocytoplasmic transport > nuclear pore complex (NPC) > outer ring > scaffold nucleoporin (ELYS)
Species: Brassica oleracea
Database: MapMan bin assignment (PLAZA 5.0)
Identifier: 23.5.1.1.1.10
Parent bin: Protein translocation > nucleus > nucleocytoplasmic transport > nuclear pore complex (NPC) > outer ring

Genes assigned to this bin (3):
- BolC3t15027H
- BolC4t22385H
- BolC4t28262H
